L-lysine degradation via saccharopine pathway in Roseivivax jejudonensis

Class: Amino-acid degradation. Proteins placed by automatic annotation (unreviewed entries).

Sub-pathway: glutaryl-CoA from L-lysine
Step 6 of 6: dihydrolipoyllysine-residue succinyltransferase (EC 2.3.1.61). Genes: sucB (ROJ8625_02997, A0A1X6ZS99)
  N(6)-[(R)-dihydrolipoyl]-L-lysyl-[protein] + succinyl-CoA = N(6)-[(R)-S(8)-succinyldihydrolipoyl]-L-lysyl-[protein] + CoA [RHEA:15213]
